Base excision repair - Paenibacillus nitricinens
KEGG pathway pnj03410
Organism: Paenibacillus nitricinens (Prokaryotes > Bacteria > Bacilli > Paenibacillus)
Genes are placed on KEGG's reference pathway by orthology. The organism may not use every step.
Only part of this genome's gene assignments is listed here.
Class: Genetic Information Processing > Replication and repair

Base excision repair (BER) is the predominant DNA damage repair pathway for the processing of small base lesions, derived from oxidation and alkylation damages. BER is normally defined as DNA repair initiated by lesion-specific DNA glycosylases and completed by either of the two sub-pathways: short-patch BER where only one nucleotide is replaced and long-patch BER where 2-13 nucleotides are replaced. Each sub-pathway of BER relies on the formation of protein complexes that assemble at the site of the DNA lesion and facilitate repair in a coordinated fashion. This process of complex formation appears to provide an increase in specificity and efficiency to the BER pathway, thereby facilitating the maintenance of genome integrity by preventing the accumulation of highly toxic repair intermediates.

Genes
  ung (ACN6KS_21805): uracil-DNA glycosylase [K03648; EC 3.2.2.27]
